Target: BCAS4
Organism: Homo sapiens
Evidence: text mining, prediction, high-throughput screens or automatic expansion of pathway diagrams; not curated as such by hand
Identifier: Q8TDM0
Protein name: Breast carcinoma-amplified sequence 4

Text-mined or predicted regulation:
1. Transcription factors without a cited paper, each regulates transcription of BCAS4: BATF, BCL11A, BCL3, IRF4, MEF2A, NFKB1, PAX5, PBX3, POU2F2, SIX5, SMC3, SP1, SPI1, SRF, STAT3 [ENCODE-distal]; BCL6, CUX1, ETV6, HSF1, MBD3, MEF2B, MEIS1, NCOA1, NCOA2, NCOA3, NR5A2, PGR, TFAP2A, THAP1, ZKSCAN1, ZNF217, ZNF592 [ReMap, DoRothEA confidence D]; CEBPA, E2F4, FOXA1, FOXP1, GATA3, HNF4A, MITF, PRDM14, RUNX1, STAT1, TFAP2C, TP53 [PAZAR, DoRothEA confidence D]; CTCF [ENCODE-distal, ENCODE-proximal, PAZAR, DoRothEA confidence D]; E2F1, MYC [ENCODE-proximal]; EBF1 [ENCODE-distal, ReMap, DoRothEA confidence D]; EGR1 [ENCODE-proximal, JASPAR, PAZAR, DoRothEA confidence C]; ESR1 [PAZAR, ReMap, DoRothEA confidence B]; RAD21, TCF12 [ENCODE-distal, ENCODE-proximal]

Intercellular roles and location: intracellular